XMP biosynthesis via de novo pathway in Paenibacillus hemerocallicola

Class: Purine metabolism. Proteins placed by automatic annotation (unreviewed entries).

Sub-pathway: XMP from IMP
Step 1 of 1: IMP dehydrogenase (EC 1.1.1.205). Genes: guaB (FE784_18680, A0A5C4T6F3)
  IMP + NAD(+) + H2O = XMP + NADH + H(+) [RHEA:11708]
